# Protein export - Dichomitus squalens
KEGG pathway dsq03060
Organism: Dichomitus squalens (Eukaryotes > Fungi > Basidiomycetes > Agaricomycetes)
Genes are placed on KEGG's reference pathway by orthology. The organism may not use every step.
Class: Genetic Information Processing > Folding, sorting and degradation

The protein export is the active transport of proteins from the cytoplasm to the exterior of the cell, or to the periplasmic compartment in Gram-negative bacteria. The sec dependent pathway is the general protein export system that transports newly synthesized proteins into or across the cell membrane. The translocation channel is formed from a conserved trimeric membrane protein complex, called the Sec61/SecY complex. The twin-arginine translocation (Tat) pathway is another protein transport system that transports folded proteins in bacteria, archaea, and chloroplasts. Many Tat systems comprise three functionally different membrane proteins, TatA, TatB, and TatC, but TatA and TatE seem to have overlapping functions, with TatA having by far the more important role.

Genes:
- DICSQDRAFT_148070: hypothetical protein [K03217]
- DICSQDRAFT_143242: signal recognition particle protein [K03106; EC 3.6.5.4]
- DICSQDRAFT_174302: SecY protein [K10956]
- DICSQDRAFT_101588: Pre protein translocase Sec Sec61-beta subunit [K09481]
- DICSQDRAFT_164703: secE/sec61-gamma protein [K07342]
- DICSQDRAFT_156096: translocation protein [K12275]
- DICSQDRAFT_146113: translocation protein sec63 [K09540]
- DICSQDRAFT_181491: heat shock protein 70 [K09490; EC 5.6.1.10]
- DICSQDRAFT_144196: HSP70-domain-containing protein [K09490; EC 5.6.1.10]
- DICSQDRAFT_15254: signal recognition particle SRP9/SRP14 subunit [K03109]
- DICSQDRAFT_96653: signal recognition particle SRP9/SRP14 subunit [K03104]
- DICSQDRAFT_71995: hypothetical protein [K03108]
- DICSQDRAFT_90092: hypothetical protein [K03107]
- DICSQDRAFT_81831: signal recognition particle SRP19 subunit [K03105]
- DICSQDRAFT_48847: signal recognition particle binding protein [K13431]
- DICSQDRAFT_48992: hypothetical protein [K12272]
- DICSQDRAFT_109598: arsenical pump-driving ATPase [K01551; EC 7.3.2.7, 7.3.-.-]
- DICSQDRAFT_80364: hypothetical protein [K23387]
- DICSQDRAFT_87720: ubiquitin-domain-containing protein [K23388]
- DICSQDRAFT_79686: hypothetical protein [K22384]
- DICSQDRAFT_109724: hypothetical protein [K22386]
- DICSQDRAFT_83647: putative opsin [K27164]
- DICSQDRAFT_141593: inorganic phosphate transporter [K27165]
- DICSQDRAFT_62725: hypothetical protein [K12947; EC 3.4.-.-]
- DICSQDRAFT_98888: signal peptidase 22 kDa subunit [K12948; EC 3.4.-.-]
- DICSQDRAFT_85879: hypothetical protein [K13280; EC 3.4.21.89]
- DICSQDRAFT_136884: LexA/Signal peptidase [K09648; EC 3.4.21.-]
